# Protein biosynthesis > organelle machinery > plastidial ribosome > large ribosomal subunit proteome > component psRPL11

Organism: Amborella trichopoda
Source: MapMan bin assignment (PLAZA 5.0)

Genes assigned to this bin (1):
- ATR0661G185

Identifier: 17.7.2.1.9
Parent bin: Protein biosynthesis > organelle machinery > plastidial ribosome > large ribosomal subunit proteome
